# Methane metabolism - Actinobacillus indolicus
KEGG pathway aio00680
Organism: Actinobacillus indolicus (Prokaryotes > Bacteria > other Gammaproteobacteria > Actinobacillus)
Projected from a reference pathway through KEGG orthologs, so not all of it need apply to this organism.
Class: Metabolism > Energy metabolism

## Serine biosynthesis, glycerate-3P => serine (module M00020, complete in this genome)
(1) 3-Phospho-D-glycerate => 3-Phosphonooxypyruvate. 3-Phospho-D-glycerate + NAD+ <=> 3-Phosphonooxypyruvate + NADH + H+ (R01513, EC 1.1.1.95). Catalysed by D-3-phosphoglycerate dehydrogenase / 2-oxoglutarate reductase: serA (EXH44_03675).
(2) 3-Phosphonooxypyruvate => O-Phospho-L-serine. O-Phospho-L-serine + 2-Oxoglutarate <=> 3-Phosphonooxypyruvate + L-Glutamate (R04173, EC 2.6.1.52). Catalysed by phosphoserine aminotransferase: serC (EXH44_00500).
(3) O-Phospho-L-serine => L-Serine. O-Phospho-L-serine + H2O <=> L-Serine + Orthophosphate (R00582, EC 3.1.3.3). Catalysed by phosphoserine phosphatase: serB (EXH44_03660).

## Formaldehyde assimilation, serine pathway (module M00346, partly present)
(1) Glycine => L-Serine. 5,10-Methylenetetrahydrofolate + Glycine + H2O <=> Tetrahydrofolate + L-Serine (R00945, EC 2.1.2.1). Catalysed by glycine hydroxymethyltransferase: EXH44_10620.
(2) L-Serine => Hydroxypyruvate. Reaction R00588. No gene is listed for this step.
(3) Hydroxypyruvate => D-Glycerate. D-Glycerate + NAD+ <=> Hydroxypyruvate + NADH + H+ (R01388, EC 1.1.1.29). Catalysed by glycerate dehydrogenase: EXH44_08065.
(4) D-Glycerate => 2-Phospho-D-glycerate. Reaction R08572. No gene is listed for this step.
(5) 2-Phospho-D-glycerate <=> Phosphoenolpyruvate. 2-Phospho-D-glycerate <=> Phosphoenolpyruvate + H2O (R00658, EC 4.2.1.11). Catalysed by enolase 1/2/3: eno (EXH44_02850).
(6) Phosphoenolpyruvate => Oxaloacetate. Orthophosphate + Oxaloacetate <=> H2O + Phosphoenolpyruvate + CO2 (R00345, EC 4.1.1.31). Catalysed by phosphoenolpyruvate carboxylase: EXH44_01975.
(7) Oxaloacetate => (S)-Malate. (S)-Malate + NAD+ <=> Oxaloacetate + NADH + H+ (R00342, EC 1.1.1.37). Catalysed by malate dehydrogenase: mdh (EXH44_02660).
(8) (S)-Malate => L-Malyl-CoA. Reaction R01256. No gene is listed for this step.
(9) L-Malyl-CoA => Glyoxylate. Reaction R00473. No gene is listed for this step.
(10) Glyoxylate => Glycine. Reaction R00588. No gene is listed for this step.

## Formaldehyde assimilation, xylulose monophosphate pathway (module M00344, partly present)
(1) Formaldehyde => Glycerone. Reaction R01440. No gene is listed for this step.
(2) Glycerone => Glycerone phosphate. Reaction R01011. No gene is listed for this step.
(3) Glycerone phosphate <=> D-Fructose 1,6-bisphosphate. D-Fructose 1,6-bisphosphate <=> Glycerone phosphate + D-Glyceraldehyde 3-phosphate (R01068, EC 4.1.2.13). Catalysed by fructose-bisphosphate aldolase, class II: fbaA (EXH44_02515).
(4) D-Fructose 1,6-bisphosphate => D-Fructose 6-phosphate. D-Fructose 1,6-bisphosphate + H2O <=> D-Fructose 6-phosphate + Orthophosphate (R00762, EC 3.1.3.11). Catalysed by fructose-1,6-bisphosphatase II: glpX (EXH44_00340); fructose-1,6-bisphosphatase I: EXH44_07170.

## Further reactions
* Acetate <=> Acetyl phosphate. ATP + Acetate <=> ADP + Acetyl phosphate (R00315, EC 2.7.2.1). Catalysed by acetate kinase: EXH44_00205, EXH44_04370.
* Acetyl phosphate <=> Acetyl-CoA. Acetyl-CoA + Orthophosphate <=> CoA + Acetyl phosphate (R00230, EC 2.3.1.8). Catalysed by phosphate acetyltransferase: EXH44_00210.
* Acetate <=> Acetyl-CoA. ATP + Acetate + CoA <=> AMP + Diphosphate + Acetyl-CoA (R00235, EC 6.2.1.1). Catalysed by acetyl-CoA synthetase: acs (EXH44_06590).
* (2R)-3-Sulfolactate => 3-Sulfopyruvate. (2R)-3-Sulfolactate + NAD+ <=> 3-Sulfopyruvate + NADH + H+ (R07136, EC 1.1.1.37). Catalysed by malate dehydrogenase: mdh.
* D-Fructose 6-phosphate => D-Fructose 1,6-bisphosphate. ATP + D-Fructose 6-phosphate <=> ADP + D-Fructose 1,6-bisphosphate (R00756, EC 2.7.1.11). Catalysed by 6-phosphofructokinase 1: pfkA (EXH44_08140).
* L-Serine => 5,10-Methylenetetrahydromethanopterin. L-Serine + 5,6,7,8-Tetrahydromethanopterin <=> 5,10-Methylenetetrahydromethanopterin + Glycine + H2O (R09099, EC 2.1.2.1). Catalysed by glycine hydroxymethyltransferase: EXH44_10620.
* 2-Phospho-D-glycerate <=> 3-Phospho-D-glycerate (R01518, EC 5.4.2.11). Catalysed by 2,3-bisphosphoglycerate-dependent phosphoglycerate mutase: EXH44_01445.
* Formate => CO2. Formate + NAD+ <=> H+ + CO2 + NADH (R00519, EC 1.17.1.9). Catalysed by formate dehydrogenase major subunit: fdnG (EXH44_00385), EXH44_00390; formate dehydrogenase iron-sulfur subunit: fdxH (EXH44_00380); formate dehydrogenase subunit gamma: EXH44_00375.

## Modules complete in this genome
* Serine biosynthesis, glycerate-3P => serine (M00020)
